Organism: Simiaoa sunii. Proteins placed by automatic annotation (unreviewed entries).

Sub-pathway: D-glyceraldehyde 3-phosphate and glycerone phosphate from D-tagatose 6-phosphate
Step 1 of 2: tagatose-6-phosphate kinase (EC 2.7.1.144). Genes: pfkB (H9Q77_06710, A0A7G9G015)
  D-tagatofuranose 6-phosphate + ATP = D-tagatofuranose 1,6-bisphosphate + ADP + H(+) [RHEA:12420]

Pathway: D-tagatose 6-phosphate degradation (carbohydrate metabolism) in Simiaoa sunii.
